L-leucine biosynthesis in Oleispira antarctica RB-8

Class: Amino-acid biosynthesis. Proteins placed by automatic annotation (unreviewed entries).

Sub-pathway: L-leucine from 3-methyl-2-oxobutanoate
Step 1 of 4: 2-isopropylmalate synthase (EC 2.3.3.13). Genes: leuA (OLEAN_C09360, R4YKT4), leuA (OLEAN_C04070, R4YNA0)
  3-methyl-2-oxobutanoate + acetyl-CoA + H2O = (2S)-2-isopropylmalate + CoA + H(+) [RHEA:21524]
Step 2 of 4: 3-isopropylmalate dehydratase (EC 4.2.1.33). Genes: leuD (OLEAN_C18400, R4YM87), leuC (OLEAN_C18390, R4YMQ5)
  (2R,3S)-3-isopropylmalate = (2S)-2-isopropylmalate [RHEA:32287]
Step 3 of 4: 3-isopropylmalate dehydrogenase (EC 1.1.1.85). Genes: leuB (OLEAN_C18410, R4YMG0)
  (2R,3S)-3-isopropylmalate + NAD(+) = 4-methyl-2-oxopentanoate + CO2 + NADH [RHEA:32271]
Step 4 of 4: branched-chain-amino-acid transaminase (EC 2.6.1.42). Genes: ilvE (OLEAN_C01500, R4YJC0)
  L-leucine + 2-oxoglutarate = 4-methyl-2-oxopentanoate + L-glutamate [RHEA:18321]
  L-isoleucine + 2-oxoglutarate = (S)-3-methyl-2-oxopentanoate + L-glutamate [RHEA:24801]
  L-valine + 2-oxoglutarate = 3-methyl-2-oxobutanoate + L-glutamate [RHEA:24813]
